MapMan bin: Lipid metabolism > glycerolipid biosynthesis > phosphatidylethanolamine > CDP-ethanolamine pathway
Species: Asparagus officinalis
Database: MapMan bin assignment (PLAZA 5.0)
Identifier: 5.2.4.1
Parent bin: Lipid metabolism > glycerolipid biosynthesis > phosphatidylethanolamine
Child terms with annotated genes: Lipid metabolism > glycerolipid biosynthesis > phosphatidylethanolamine > CDP-ethanolamine pathway > ethanolamine kinase (1); Lipid metabolism > glycerolipid biosynthesis > phosphatidylethanolamine > CDP-ethanolamine pathway > CTP:phosphorylethanolamine cytidylyltransferase (3); Lipid metabolism > glycerolipid biosynthesis > phosphatidylethanolamine > CDP-ethanolamine pathway > aminoalcohol phosphotransferase (2)

Lipid metabolism > glycerolipid biosynthesis > phosphatidylethanolamine > CDP-ethanolamine pathway > ethanolamine kinase (1):
- evm.TU.AsparagusV1_08.2667.V1.1

Lipid metabolism > glycerolipid biosynthesis > phosphatidylethanolamine > CDP-ethanolamine pathway > CTP:phosphorylethanolamine cytidylyltransferase (3):
- evm.TU.AsparagusV1_08.3288.V1.1
- evm.TU.AsparagusV1_02.1644.V1.1
- evm.TU.AsparagusV1_05.3576.V1.1

Lipid metabolism > glycerolipid biosynthesis > phosphatidylethanolamine > CDP-ethanolamine pathway > aminoalcohol phosphotransferase (2):
- evm.TU.AsparagusV1_02.1929.V1.1
- evm.TU.AsparagusV1_04.2341.V1.1
